One subsystem of EMBL GEMs Paenibacillus harenae DSM 16969, a genome-scale metabolic model of Paenibacillus harenae DSM 16969: 103 reactions and 15 genes.
The model file names no subsystems; reactions are grouped by the subsystem or pathway that their identifiers have in BiGG, VMH, KEGG or MetaCyc, so a group may be only a fragment of its pathway.

- 2-Acyl-sn-glycero-3-phosphoethanolamine (n-C12:0) + ATP + Dodecanoate (n-C12:0) -> AMP + Phosphatidylethanolamine (didodecanoyl, n-C12:0) + Diphosphate in the cytosol. 2-acyl-glycerophospho-ethanolamine acyltransferase (n-C12:0), no gene assigned.
- 2-Acyl-sn-glycero-3-phosphoethanolamine (n-C14:0) + ATP + Tetradecanoate (n-C14:0) -> AMP + Phosphatidylethanolamine (ditetradecanoyl, n-C14:0) + Diphosphate in the cytosol. 2-acyl-glycerophospho-ethanolamine acyltransferase (n-C14:0), no gene assigned.
- 2-Acyl-sn-glycero-3-phosphoethanolamine (n-C14:1) + ATP + Tetradecenoate (n-C14:1) -> AMP + Phosphatidylethanolamine (ditetradec-7-enoyl, n-C14:1) + Diphosphate in the cytosol. 2-acyl-glycerophospho-ethanolamine acyltransferase (n-C14:1), no gene assigned.
- 2-Acyl-sn-glycero-3-phosphoethanolamine (n-C16:1) + ATP + Hexadecenoate (n-C16:1) -> AMP + Phosphatidylethanolamine (dihexadec-9enoyl, n-C16:1) + Diphosphate in the cytosol. 2-acyl-glycerophospho-ethanolamine acyltransferase (n-C16:1), no gene assigned.
- 2-Acyl-sn-glycero-3-phosphoethanolamine (n-C18:1) + ATP + Octadecenoate (n-C18:1) -> AMP + Phosphatidylethanolamine (dioctadec-11-enoyl, n-C18:1) + Diphosphate in the cytosol. 2-acyl-glycerophospho-ethanolamine acyltransferase (n-C18:1), no gene assigned.
- 2-Acyl-sn-glycero-3-phosphoglycerol (n-C18:1) + ATP + Octadecenoate (n-C18:1) -> AMP + Phosphatidylglycerol (dioctadec-11-enoyl, n-C18:1) + Diphosphate in the cytosol. 2-acyl-glycerophospho-glycerol acyltransferase (n-C18:1), no gene assigned.
- Dodecanoyl-ACP (n-C12:0ACP) + H+ + Phosphate -> Acyl carrier protein + Dodecanoly-phosphate (n-C12:0) in the cytosol. Acyl-(acyl carrier protein):phosphate acyltransferase (C12:0), encoded by WP_028611076.1.
- Dodecanoly-phosphate (n-C12:0) + Glycerol 3-phosphate -> 1-dodecanoyl-sn-glycerol 3-phosphate + H+ + Phosphate in the cytosol. Acyl-phosphate:glycerol-3-phosphate acyltransferase (C12:0), encoded by WP_028610515.1.
- 1-dodecanoyl-sn-glycerol 3-phosphate + Dodecanoyl-ACP (n-C12:0ACP) -> Acyl carrier protein + 1,2-didodecanoyl-sn-glycerol 3-phosphate in the cytosol. 1-tetradecanoyl-sn-glycerol 3-phosphate O-acyltransferase (n-C12:0) (EC 2.3.1.51), no gene assigned.
- CTP + H+ + 1,2-didodecanoyl-sn-glycerol 3-phosphate -> CDP-1,2-didodecanoylglycerol + Diphosphate in the cytosol. CDP-diacylglycerol synthetase (n-C12:0) (EC 2.7.7.41), encoded by WP_028610991.1.
- CDP-1,2-didodecanoylglycerol + Glycerol 3-phosphate -> CMP + H+ + Phosphatidylglycerophosphate (didodecanoyl, n-C12:0) in the cytosol. Phosphatidylglycerol synthase (n-C12:0) (EC 2.7.8.5), encoded by WP_028608265.1.
- H2O + Phosphatidylglycerophosphate (didodecanoyl, n-C12:0) -> Phosphatidylglycerol (didodecanoyl, n-C12:0) + Phosphate in the cytosol. Phosphatidylglycerol phosphate phosphatase (n-C14:0) (EC 3.1.3.27), no gene assigned.
- H+ + Myristoyl-ACP (n-C14:0ACP) + Phosphate -> Acyl carrier protein + Tetradecanoyl-phosphate (n-C14:0) in the cytosol. Acyl-(acyl carrier protein):phosphate acyltransferase (C14:0), encoded by WP_028611076.1.
- Glycerol 3-phosphate + Tetradecanoyl-phosphate (n-C14:0) -> 1-tetradecanoyl-sn-glycerol 3-phosphate + H+ + Phosphate in the cytosol. Acyl-phosphate:glycerol-3-phosphate acyltransferase (C14:0), encoded by WP_028610515.1.
- 1-tetradecanoyl-sn-glycerol 3-phosphate + Myristoyl-ACP (n-C14:0ACP) -> Acyl carrier protein + 1,2-ditetradecanoyl-sn-glycerol 3-phosphate in the cytosol. 1-tetradecanoyl-sn-glycerol 3-phosphate O-acyltransferase (n-C14:0) (EC 2.3.1.51), no gene assigned.
- CTP + H+ + 1,2-ditetradecanoyl-sn-glycerol 3-phosphate -> CDP-1,2-ditetradecanoylglycerol + Diphosphate in the cytosol. CDP-diacylglycerol synthetase (n-C14:0) (EC 2.7.7.41), encoded by WP_028610991.1.
- CDP-1,2-ditetradecanoylglycerol + Glycerol 3-phosphate -> CMP + H+ + Phosphatidylglycerophosphate (ditetradecanoyl, n-C14:0) in the cytosol. Phosphatidylglycerol synthase (n-C14:0), encoded by WP_028608265.1.
- H2O + Phosphatidylglycerophosphate (ditetradecanoyl, n-C14:0) -> Phosphatidylglycerol (ditetradecanoyl, n-C14:0) + Phosphate in the cytosol. Phosphatidylglycerol phosphate phosphatase (n-C14:0), no gene assigned.
- H+ + Phosphate + Cis-tetradec-7-enoyl-[acyl-carrier protein] (n-C14:1) -> Acyl carrier protein + Tetradecanoyl-phosphate (n-C14:1) in the cytosol. Acyl-(acyl carrier protein):phosphate acyltransferase (C14:1), encoded by WP_028611076.1.
- Glycerol 3-phosphate + Tetradecanoyl-phosphate (n-C14:1) -> 1-tetradec-7-enoyl-sn-glycerol 3-phosphate + H+ + Phosphate in the cytosol. Acyl-phosphate:glycerol-3-phosphate acyltransferase (C14:1), encoded by WP_028610515.1.
- 1-tetradec-7-enoyl-sn-glycerol 3-phosphate + Cis-tetradec-7-enoyl-[acyl-carrier protein] (n-C14:1) -> Acyl carrier protein + 1,2-ditetradec-7-enoyl-sn-glycerol 3-phosphate in the cytosol. 1-tetradec-7-enoyl-sn-glycerol 3-phosphate O-acyltransferase (n-C14:1) (EC 2.3.1.51), no gene assigned.
- H+ + Palmitoyl-ACP (n-C16:0ACP) + Phosphate -> Acyl carrier protein + Hexadecanoyl-phosphate (n-C16:0) in the cytosol. Acyl-(acyl carrier protein):phosphate acyltransferase (C16:0), encoded by WP_028611076.1.
- Glycerol 3-phosphate + Hexadecanoyl-phosphate (n-C16:0) -> 1-hexadecanoyl-sn-glycerol 3-phosphate + H+ + Phosphate in the cytosol. Acyl-phosphate:glycerol-3-phosphate acyltransferase (C16:0), encoded by WP_028610515.1.
- 1-hexadecanoyl-sn-glycerol 3-phosphate + Palmitoyl-ACP (n-C16:0ACP) -> Acyl carrier protein + 1,2-dihexadecanoyl-sn-glycerol 3-phosphate in the cytosol. 1-hexadecanoyl-sn-glycerol 3-phosphate O-acyltransferase (n-C16:0) (EC 2.3.1.51), encoded by WP_028610509.1.
- CTP + H+ + 1,2-dihexadecanoyl-sn-glycerol 3-phosphate -> CDP-1,2-dihexadecanoylglycerol + Diphosphate in the cytosol. CDP-diacylglycerol synthetase (n-C16:0) (EC 2.7.7.41), encoded by WP_028610991.1.
- CDP-1,2-dihexadecanoylglycerol + Glycerol 3-phosphate -> CMP + H+ + Phosphatidylglycerophosphate (dihexadecanoyl, n-C16:0) in the cytosol. Phosphatidylglycerol synthase (n-C16:0) (EC 2.7.8.5), encoded by WP_028608265.1.
- CDP-1,2-dihexadecanoylglycerol + L-Serine -> CMP + H+ + Phosphatidylserine (dihexadecanoyl, n-C16:0) in the cytosol. Phosphatidylserine syntase (n-C16:0) (EC 2.7.8.8), no gene assigned.
- H+ + Phosphatidylserine (dihexadecanoyl, n-C16:0) -> CO2 + Phosphatidylethanolamine (dihexadecanoyl, n-C16:0) in the cytosol. Phosphatidylserine decarboxylase (n-C16:0) (EC 4.1.1.65), no gene assigned.
- H+ + Cis-hexadec-9-enoyl-[acyl-carrier protein] (n-C16:1) + Phosphate -> Acyl carrier protein + Hexadecanoyl-phosphate (n-C16:1) in the cytosol. Acyl-(acyl carrier protein):phosphate acyltransferase (C16:1), encoded by WP_028611076.1.
- Glycerol 3-phosphate + Hexadecanoyl-phosphate (n-C16:1) -> 1-hexadec-9-enoyl-sn-glycerol 3-phosphate + H+ + Phosphate in the cytosol. Acyl-phosphate:glycerol-3-phosphate acyltransferase (C16:1), encoded by WP_028610515.1.
- 1-hexadec-9-enoyl-sn-glycerol 3-phosphate + Cis-hexadec-9-enoyl-[acyl-carrier protein] (n-C16:1) -> Acyl carrier protein + 1,2-dihexadec-9-enoyl-sn-glycerol 3-phosphate in the cytosol. 1-hexadec-7-enoyl-sn-glycerol 3-phosphate O-acyltransferase (n-C16:1) (EC 2.3.1.51), encoded by WP_028610509.1.
- CTP + H+ + 1,2-dihexadec-9-enoyl-sn-glycerol 3-phosphate -> CDP-1,2-dihexadec-9-enoylglycerol + Diphosphate in the cytosol. CDP-diacylglycerol synthetase (n-C16:1) (EC 2.7.7.41), encoded by WP_028610991.1.
- CDP-1,2-dihexadec-9-enoylglycerol + Glycerol 3-phosphate -> CMP + H+ + Phosphatidylglycerophosphate (dihexadec-9-enoyl, n-C16:1) in the cytosol. Phosphatidylglycerol synthase (n-C16:1) (EC 2.7.8.5), encoded by WP_028608265.1.
- H2O + Phosphatidylglycerophosphate (dihexadec-9-enoyl, n-C16:1) -> Phosphatidylglycerol (dihexadec-9-enoyl, n-C16:1) + Phosphate in the cytosol. Phosphatidylglycerol phosphate phosphatase (n-C16:1) (EC 3.1.3.27), no gene assigned.
- H+ + Octadecanoyl-ACP (n-C18:0ACP) + Phosphate -> Acyl carrier protein + Octadecanoyl-phosphate (n-C18:0) in the cytosol. Acyl-(acyl carrier protein):phosphate acyltransferase (C18:0), encoded by WP_028611076.1.
- Glycerol 3-phosphate + Octadecanoyl-phosphate (n-C18:0) -> 1-octadecanoyl-sn-glycerol 3-phosphate + H+ + Phosphate in the cytosol. Acyl-phosphate:glycerol-3-phosphate acyltransferase (C18:0), encoded by WP_028610515.1.
- 1-octadecanoyl-sn-glycerol 3-phosphate + Octadecanoyl-ACP (n-C18:0ACP) -> Acyl carrier protein + 1,2-dioctadecanoyl-sn-glycerol 3-phosphate in the cytosol. 1-octadecanoyl-sn-glycerol 3-phosphate O-acyltransferase (n-C18:0) (EC 2.3.1.51), encoded by WP_028610509.1.
- CTP + H+ + 1,2-dioctadecanoyl-sn-glycerol 3-phosphate -> CDP-1,2-dioctadecanoylglycerol + Diphosphate in the cytosol. CDP-diacylglycerol synthetase (n-C18:0) (EC 2.7.7.41), encoded by WP_028610991.1.
- CDP-1,2-dioctadecanoylglycerol + Glycerol 3-phosphate -> CMP + H+ + Phosphatidylglycerophosphate (dioctadecanoyl, n-C18:0) in the cytosol. Phosphatidylglycerol synthase (n-C18:0) (EC 2.7.8.5), encoded by WP_028608265.1.
- H2O + Phosphatidylglycerophosphate (dioctadecanoyl, n-C18:0) -> Phosphatidylglycerol (dioctadecanoyl, n-C18:0) + Phosphate in the cytosol. Phosphatidylglycerol phosphate phosphatase (n-C18:0) (EC 3.1.3.27), no gene assigned.
- CDP-1,2-dioctadecanoylglycerol + L-Serine -> CMP + H+ + Phosphatidylserine (dioctadecanoyl, n-C18:0) in the cytosol. Phosphatidylserine syntase (n-C18:0) (EC 2.7.8.8), no gene assigned.
- H+ + Phosphatidylserine (dioctadecanoyl, n-C18:0) -> CO2 + Phosphatidylethanolamine (dioctadecanoyl, n-C18:0) in the cytosol. Phosphatidylserine decarboxylase (n-C18:0) (EC 4.1.1.65), no gene assigned.
- H+ + Cis-octadec-11-enoyl-[acyl-carrier protein] (n-C18:1) + Phosphate -> Acyl carrier protein + Octadecanoyl-phosphate (n-C18:1) in the cytosol. Acyl-(acyl carrier protein):phosphate acyltransferase (C18:1), encoded by WP_028611076.1.
- Glycerol 3-phosphate + Octadecanoyl-phosphate (n-C18:1) -> 1-octadec-11-enoyl-sn-glycerol 3-phosphate + H+ + Phosphate in the cytosol. Acyl-phosphate:glycerol-3-phosphate acyltransferase (C18:1), encoded by WP_028610515.1.
- 1-octadec-11-enoyl-sn-glycerol 3-phosphate + Cis-octadec-11-enoyl-[acyl-carrier protein] (n-C18:1) -> Acyl carrier protein + 1,2-dioctadec-11-enoyl-sn-glycerol 3-phosphate in the cytosol. 1-octadec-7-enoyl-sn-glycerol 3-phosphate O-acyltransferase (n-C18:1) (EC 2.3.1.51), encoded by WP_028610509.1.
- CTP + H+ + 1,2-dioctadec-11-enoyl-sn-glycerol 3-phosphate -> CDP-1,2-dioctadec-11-enoylglycerol + Diphosphate in the cytosol. CDP-diacylglycerol synthetase (n-C18:1) (EC 2.7.7.41), encoded by WP_028610991.1.
- CDP-1,2-dioctadec-11-enoylglycerol + Glycerol 3-phosphate -> CMP + H+ + Phosphatidylglycerophosphate (dioctadec-11-enoyl, n-C18:1) in the cytosol. Phosphatidylglycerol synthase (n-C18:1) (EC 2.7.8.5), encoded by WP_028608265.1.
- 1,2-Diacyl-sn-glycerol (didodecanoyl, n-C12:0) + ATP -> ADP + H+ + 1,2-didodecanoyl-sn-glycerol 3-phosphate in the cytosol. Diacylglycerol kinase (n-C12:0), encoded by WP_028610378.1.
- 1,2-Diacyl-sn-glycerol (ditetradecanoyl, n-C14:0) + ATP -> ADP + H+ + 1,2-ditetradecanoyl-sn-glycerol 3-phosphate in the cytosol. Diacylglycerol kinase (n-C14:0), encoded by WP_028610378.1.
- 1,2-Diacyl-sn-glycerol (dihexadecanoyl, n-C16:0) + ATP -> ADP + H+ + 1,2-dihexadecanoyl-sn-glycerol 3-phosphate in the cytosol. Diacylglycerol kinase (n-C16:0) (EC 2.7.1.107), encoded by WP_028610378.1.
- 1,2-Diacyl-sn-glycerol (dihexadec-9-enoyl, n-C16:1) + ATP -> ADP + H+ + 1,2-dihexadec-9-enoyl-sn-glycerol 3-phosphate in the cytosol. Diacylglycerol kinase (n-C16:1), encoded by WP_028610378.1.
- 1,2-Diacyl-sn-glycerol (dioctadecanoyl, n-C18:0) + ATP -> ADP + H+ + 1,2-dioctadecanoyl-sn-glycerol 3-phosphate in the cytosol. Diacylglycerol kinase (n-C18:0), encoded by WP_028610378.1.
- 1,2-Diacyl-sn-glycerol (dioctadec-11-enoyl, n-C18:1) + ATP -> ADP + H+ + 1,2-dioctadec-11-enoyl-sn-glycerol 3-phosphate in the cytosol. Diacylglycerol kinase (n-C18:1), encoded by WP_028610378.1.
- Glycerophosphoglycerol + H2O -> Glycerol + Glycerol 3-phosphate + H+ in the cytosol. Glycerophosphodiester phosphodiesterase (Glycerophosphoglycerol) (EC 3.1.4.46), encoded by WP_028608717.1 or WP_028608825.1 or WP_028610298.1 or WP_028611710.1 or WP_051250408.1.
- Dodecanoyl-ACP (n-C12:0ACP) + Glycerol 3-phosphate -> 1-dodecanoyl-sn-glycerol 3-phosphate + Acyl carrier protein in the cytosol. Glycerol-3-phosphate acyltransferase (C12:0) (EC 2.3.1.15), encoded by WP_028611076.1.
- Glycerol 3-phosphate + Myristoyl-ACP (n-C14:0ACP) -> 1-tetradecanoyl-sn-glycerol 3-phosphate + Acyl carrier protein in the cytosol. Glycerol-3-phosphate acyltransferase (C14:0) (EC 2.3.1.15), encoded by WP_028611076.1.
- Glycerol 3-phosphate + Palmitoyl-ACP (n-C16:0ACP) -> 1-hexadecanoyl-sn-glycerol 3-phosphate + Acyl carrier protein in the cytosol. Glycerol-3-phosphate acyltransferase (C16:0) (EC 2.3.1.15), encoded by WP_028610515.1 or WP_028611076.1.
- Glycerol 3-phosphate + Cis-hexadec-9-enoyl-[acyl-carrier protein] (n-C16:1) -> 1-hexadec-9-enoyl-sn-glycerol 3-phosphate + Acyl carrier protein in the cytosol. Glycerol-3-phosphate acyltransferase (C16:1) (EC 2.3.1.15), encoded by WP_028610515.1 or WP_028611076.1.
- Glycerol 3-phosphate + Octadecanoyl-ACP (n-C18:0ACP) -> 1-octadecanoyl-sn-glycerol 3-phosphate + Acyl carrier protein in the cytosol. Glycerol-3-phosphate acyltransferase (C18:0) (EC 2.3.1.15), encoded by WP_028610515.1 or WP_028611076.1.
- Glycerol 3-phosphate + Cis-octadec-11-enoyl-[acyl-carrier protein] (n-C18:1) -> 1-octadec-11-enoyl-sn-glycerol 3-phosphate + Acyl carrier protein in the cytosol. Glycerol-3-phosphate acyltransferase (C18:1) (EC 2.3.1.15), encoded by WP_028610515.1 or WP_028611076.1.
- Glycerol 3-phosphate + NAD+ <-> Dihydroxyacetone phosphate + H+ + NADH in the cytosol. Glycerol-3-phosphate dehydrogenase (NAD) (EC 1.1.1.94), encoded by WP_028610516.1.
- Glycerol 3-phosphate + Menaquinone 7 -> Dihydroxyacetone phosphate + Menaquinol 7 in the cytosol. Glycerol 3 phosphate dehydrogenase  menaquinone 7, encoded by WP_036720081.1.
- 2-Acyl-sn-glycero-3-phosphoethanolamine (n-C16:0) + H2O -> Sn-Glycero-3-phosphoethanolamine + H+ + Hexadecanoate (n-C16:0) in the cytosol. Lysophospholipase L2 (2-acylglycerophosphoethanolamine, n-C16:0) (EC 3.1.1.5), encoded by WP_084134841.1.
- Sn-Glycero-3-phosphoethanolamine + H2O -> Ethanolamine + Glycerol 3-phosphate + H+ in the cytosol. Glycerophosphodiester phosphodiesterase (Glycerophosphoethanolamine) (EC 3.1.4.46), encoded by WP_028608717.1 or WP_028608825.1 or WP_028610298.1 or WP_028611710.1 or WP_029192819.1 or WP_051250408.1.
- 2-Acyl-sn-glycero-3-phosphoglycerol (n-C16:0) + ATP + Hexadecanoate (n-C16:0) -> AMP + Phosphatidylglycerol (dihexadecanoyl, n-C16:0) + Diphosphate in the cytosol. 2-acyl-glycerophospho-glycerol acyltransferase (n-C16:0), no gene assigned.
- 2-Acyl-sn-glycero-3-phosphoethanolamine (n-C18:0) + H2O -> Sn-Glycero-3-phosphoethanolamine + H+ + Octadecanoate (n-C18:0) in the cytosol. Lysophospholipase L2 (2-acylglycerophosphoethanolamine, n-C18:0) (EC 3.1.1.5), encoded by WP_084134841.1.
- H2O + 1,2-didodecanoyl-sn-glycerol 3-phosphate -> 1,2-Diacyl-sn-glycerol (didodecanoyl, n-C12:0) + Phosphate in the periplasm. Phosphatidate phosphatase (periplasmic, n-C12:0), no gene assigned.
- H2O + 1,2-ditetradecanoyl-sn-glycerol 3-phosphate -> 1,2-Diacyl-sn-glycerol (ditetradecanoyl, n-C14:0) + Phosphate in the periplasm. Phosphatidate phosphatase (periplasmic, n-C14:0), no gene assigned.
- H2O + 1,2-dihexadecanoyl-sn-glycerol 3-phosphate -> 1,2-Diacyl-sn-glycerol (dihexadecanoyl, n-C16:0) + Phosphate in the periplasm. Phosphatidate phosphatase (periplasmic, n-C16:0) (EC 3.1.3.4), no gene assigned.
- H2O + 1,2-dihexadec-9-enoyl-sn-glycerol 3-phosphate -> 1,2-Diacyl-sn-glycerol (dihexadec-9-enoyl, n-C16:1) + Phosphate in the periplasm. Phosphatidate phosphatase (periplasmic, n-C16:1), no gene assigned.
- H2O + 1,2-dioctadec-11-enoyl-sn-glycerol 3-phosphate -> 1,2-Diacyl-sn-glycerol (dioctadec-11-enoyl, n-C18:1) + Phosphate in the periplasm. Phosphatidate phosphatase (periplasmic, n-C18:1), no gene assigned.
- H2O + Phosphatidylglycerophosphate (didodecanoyl, n-C12:0) -> Phosphatidylglycerol (didodecanoyl, n-C12:0) + Phosphate in the periplasm. Phosphatidylglycerol phosphate phosphatase (periplasm, n-C14:0) (EC 3.1.3.27), no gene assigned.
- H2O + Phosphatidylglycerol (didodecanoyl, n-C12:0) -> 1-Acyl-sn-glycero-3-phosphoglycerol (n-C12:0) + Dodecanoate (n-C12:0) + H+ in the periplasm. Phospholipase A2 (phosphatidylglycerol, n-C12:0) (periplasm), no gene assigned.
- 1-Acyl-sn-glycero-3-phosphoglycerol (n-C12:0) + H2O -> Dodecanoate (n-C12:0) + Glycerophosphoglycerol + H+ in the periplasm. Lysophospholipase L1 (2-acylglycerophosphoglycerol, n-C12:0) (periplasm), no gene assigned.
- H2O + Phosphatidylglycerophosphate (ditetradecanoyl, n-C14:0) -> Phosphatidylglycerol (ditetradecanoyl, n-C14:0) + Phosphate in the periplasm. Phosphatidylglycerol phosphate phosphatase (periplasm, n-C14:0), no gene assigned.
- H2O + Phosphatidylglycerol (ditetradecanoyl, n-C14:0) -> 1-Acyl-sn-glycero-3-phosphoglycerol (n-C14:0) + H+ + Tetradecanoate (n-C14:0) in the periplasm. Phospholipase A2 (phosphatidylglycerol, n-C14:0) (periplasm), no gene assigned.
- 1-Acyl-sn-glycero-3-phosphoglycerol (n-C14:0) + H2O -> Glycerophosphoglycerol + H+ + Tetradecanoate (n-C14:0) in the periplasm. Lysophospholipase L1 (2-acylglycerophosphoglycerol, n-C14:0) (periplasm), no gene assigned.
- H2O + Phosphatidylglycerophosphate (dihexadecanoyl, n-C16:0) -> Phosphatidylglycerol (dihexadecanoyl, n-C16:0) + Phosphate in the periplasm. Phosphatidylglycerol phosphate phosphatase (periplasm, n-C16:0) (EC 3.1.3.27), no gene assigned.
- H2O + Phosphatidylglycerol (dihexadecanoyl, n-C16:0) -> 2-Acyl-sn-glycero-3-phosphoglycerol (n-C16:0) + H+ + Hexadecanoate (n-C16:0) in the periplasm. Phospholipase A1 (phosphatidylglycerol, n-C16:0) (periplasm), no gene assigned.
- H2O + Phosphatidylglycerol (dihexadecanoyl, n-C16:0) -> 1-Acyl-sn-glycero-3-phosphoglycerol (n-C16:0) + H+ + Hexadecanoate (n-C16:0) in the periplasm. Phospholipase A2 (phosphatidylglycerol, n-C16:0) (periplasm), no gene assigned.
- 1-Acyl-sn-glycero-3-phosphoglycerol (n-C16:0) + H2O -> Glycerophosphoglycerol + H+ + Hexadecanoate (n-C16:0) in the periplasm. Lysophospholipase L1 (2-acylglycerophosphoglycerol, n-C16:0) (periplasm), no gene assigned.
- H2O + Phosphatidylglycerophosphate (dihexadec-9-enoyl, n-C16:1) -> Phosphatidylglycerol (dihexadec-9-enoyl, n-C16:1) + Phosphate in the periplasm. Phosphatidylglycerol phosphate phosphatase (periplasm, n-C16:1) (EC 3.1.3.27), no gene assigned.
- H2O + Phosphatidylglycerol (dihexadec-9-enoyl, n-C16:1) -> 1-Acyl-sn-glycero-3-phosphoglycerol (n-C16:1) + H+ + Hexadecenoate (n-C16:1) in the periplasm. Phospholipase A2 (phosphatidylglycerol, n-C16:1) (periplasm), no gene assigned.
- 1-Acyl-sn-glycero-3-phosphoglycerol (n-C16:1) + H2O -> Glycerophosphoglycerol + H+ + Hexadecenoate (n-C16:1) in the periplasm. Lysophospholipase L1 (2-acylglycerophosphoglycerol, n-C16:1) (periplasm), no gene assigned.
- H2O + Phosphatidylglycerophosphate (dioctadecanoyl, n-C18:0) -> Phosphatidylglycerol (dioctadecanoyl, n-C18:0) + Phosphate in the periplasm. Phosphatidylglycerol phosphate phosphatase (periplasm, n-C18:0) (EC 3.1.3.27), no gene assigned.
- 2 Phosphatidylglycerol (dioctadecanoyl, n-C18:0) <-> Cardiolipin (tetraoctadecanoyl, n-C18:0) + Glycerol in the periplasm. Cardiolipin synthase (periplasmic, n-C18:0), no gene assigned.
- Cardiolipin (tetraoctadecanoyl, n-C18:0) + H2O -> H+ + 1,2-dioctadecanoyl-sn-glycerol 3-phosphate + Phosphatidylglycerol (dioctadecanoyl, n-C18:0) in the periplasm. Cardiolipin hydrolase (periplasm, n-C18:0), no gene assigned.
- H2O + 1,2-dioctadecanoyl-sn-glycerol 3-phosphate -> 1,2-Diacyl-sn-glycerol (dioctadecanoyl, n-C18:0) + Phosphate in the periplasm. Phosphatidate phosphatase (periplasmic, n-C18:0), no gene assigned.
- H2O + Phosphatidylglycerol (dioctadecanoyl, n-C18:0) -> 1-Acyl-sn-glycero-3-phosphoglycerol (n-C18:0) + H+ + Octadecanoate (n-C18:0) in the periplasm. Phospholipase A2 (phosphatidylglycerol, n-C18:0) (periplasm), no gene assigned.
- 1-Acyl-sn-glycero-3-phosphoglycerol (n-C18:0) + H2O -> Glycerophosphoglycerol + H+ + Octadecanoate (n-C18:0) in the periplasm. Lysophospholipase L1 (2-acylglycerophosphoglycerol, n-C18:0) (periplasm), no gene assigned.
- H2O + Phosphatidylglycerophosphate (dioctadec-11-enoyl, n-C18:1) -> Phosphatidylglycerol (dioctadec-11-enoyl, n-C18:1) + Phosphate in the periplasm. Phosphatidylglycerol phosphate phosphatase (periplasm, n-C18:1) (EC 3.1.3.27), no gene assigned.
- H2O + Phosphatidylglycerol (dioctadec-11-enoyl, n-C18:1) -> 2-Acyl-sn-glycero-3-phosphoglycerol (n-C18:1) + H+ + Octadecenoate (n-C18:1) in the periplasm. Phospholipase A1 (phosphatidylglycerol, n-C18:1) (periplasm), no gene assigned.
- H2O + Phosphatidylglycerol (dioctadec-11-enoyl, n-C18:1) -> 1-Acyl-sn-glycero-3-phosphoglycerol (n-C18:1) + H+ + Octadecenoate (n-C18:1) in the periplasm. Phospholipase A2 (phosphatidylglycerol, n-C18:1) (periplasm), no gene assigned.
- 1-Acyl-sn-glycero-3-phosphoglycerol (n-C18:1) + H2O -> Glycerophosphoglycerol + H+ + Octadecenoate (n-C18:1) in the periplasm. Lysophospholipase L1 (2-acylglycerophosphoglycerol, n-C18:1) (periplasm), no gene assigned.
- H2O + Phosphatidylethanolamine (didodecanoyl, n-C12:0) -> 2-Acyl-sn-glycero-3-phosphoethanolamine (n-C12:0) + Dodecanoate (n-C12:0) + H+ in the periplasm. Phospholipase A1 (phosphatidylethanolamine, n-C12:0) (periplasm), no gene assigned.
- H2O + Phosphatidylethanolamine (ditetradecanoyl, n-C14:0) -> 2-Acyl-sn-glycero-3-phosphoethanolamine (n-C14:0) + H+ + Tetradecanoate (n-C14:0) in the periplasm. Phospholipase A1 (phosphatidylethanolamine, n-C14:0) (periplasm), no gene assigned.
- H2O + Phosphatidylethanolamine (ditetradec-7-enoyl, n-C14:1) -> 2-Acyl-sn-glycero-3-phosphoethanolamine (n-C14:1) + H+ + Tetradecenoate (n-C14:1) in the periplasm. Phospholipase A1 (phosphatidylethanolamine, n-C14:1) (periplasm), no gene assigned.
- H2O + Phosphatidylethanolamine (dihexadecanoyl, n-C16:0) -> 2-Acyl-sn-glycero-3-phosphoethanolamine (n-C16:0) + H+ + Hexadecanoate (n-C16:0) in the periplasm. Phospholipase A1 (phosphatidylethanolamine, n-C16:0) (periplasm) (EC 3.1.1.32), no gene assigned.
- H2O + Phosphatidylethanolamine (dihexadec-9enoyl, n-C16:1) -> 2-Acyl-sn-glycero-3-phosphoethanolamine (n-C16:1) + H+ + Hexadecenoate (n-C16:1) in the periplasm. Phospholipase A1 (phosphatidylethanolamine, n-C16:1) (periplasm), no gene assigned.
- H2O + Phosphatidylethanolamine (dioctadecanoyl, n-C18:0) -> 2-Acyl-sn-glycero-3-phosphoethanolamine (n-C18:0) + H+ + Octadecanoate (n-C18:0) in the periplasm. Phospholipase A1 (phosphatidylethanolamine, n-C18:0) (periplasm) (EC 3.1.1.32), no gene assigned.
- H2O + Phosphatidylethanolamine (dioctadec-11-enoyl, n-C18:1) -> 2-Acyl-sn-glycero-3-phosphoethanolamine (n-C18:1) + H+ + Octadecenoate (n-C18:1) in the periplasm. Phospholipase A1 (phosphatidylethanolamine, n-C18:1) (periplasm), no gene assigned.
- H2O + 1,2-ditetradec-7-enoyl-sn-glycerol 3-phosphate -> 1-tetradec-7-enoyl-sn-glycerol 3-phosphate + H+ + Tetradecenoate (n-C14:1) in the periplasm. Phospholipase A2 (phosphatidate, n-C14:1) (periplasm) (EC 3.1.1.4), no gene assigned.
- 1-tetradec-7-enoyl-sn-glycerol 3-phosphate + H2O -> Glycerol 3-phosphate + H+ + Tetradecenoate (n-C14:1) in the periplasm. Lysophospholipase L1 (2-acylglycerophosphotidate, n-C14:1) (periplasm) (EC 3.1.1.5), no gene assigned.

Subsystem: Glycerophospholipid metabolism